Amino sugar and nucleotide sugar metabolism in Hymenobacter sp. APR13
Subsystem of KBase model GCF_000737515.1, a genome-scale metabolic model of Hymenobacter sp. APR13. It holds 10 reactions and 17 genes.
The model file names no subsystems; reactions are grouped by the subsystem or pathway that their identifiers have in BiGG, VMH, KEGG or MetaCyc, so a group may be only a fragment of its pathway.

reaction | equation | compartment | EC | gene rule | PMID
rxn00295_c0: UDP-N-acetyl-D-glucosamine 4-epimerase | UDP-N-acetylglucosamine <=> UDP-N-acetyl-D-galactosamine | cytosol | 5.1.3.2, 5.1.3.7 | N008_RS01530 and N008_RS07410 and N008_RS07400 | -
rxn01484_c0: N-Acetyl-D-glucosamine-6-phosphate amidohydrolase | H2O + N-Acetyl-D-glucosamine 6-phosphate <=> Acetate + D-Glucosamine phosphate | cytosol | 3.5.1.25 | N008_RS04360 | -
rxn00552_c0: D-glucosamine-6-phosphate aminohydrolase (ketol isomerizing) | H2O + D-Glucosamine phosphate => NH3 + D-fructose-6-phosphate | cytosol | 3.5.99.6 | N008_RS02320 and N008_RS13780 | -
rxn01485_c0: D-Glucosamine 1-phosphate 1,6-phosphomutase | D-Glucosamine1-phosphate <=> D-Glucosamine phosphate | cytosol | 5.4.2.10 | N008_RS02350 and N008_RS05995 | -
rxn01316_c0: phosphoenolpyruvate:N-acetyl-D-mannosamine C-(1-carboxyvinyl)transferase (phosphate-hydrolysing, 2-carboxy-2-oxoethyl-forming) | H2O + Phosphoenolpyruvate + N-Acetyl-D-mannosamine => Phosphate + Neu5Ac | cytosol | 2.5.1.56, 4.1.3.19 | N008_RS00210 | -
rxn01506_c0: N-Acetyl-D-glucosamine 6-phosphate 2-epimerase | N-Acetyl-D-glucosamine 6-phosphate <=> N-Acetylmannosamine 6-phosphate | cytosol | 5.1.3.9 | N008_RS02325 | -
rxn02285_c0: UDP-N-acetylmuramate:NADP+ oxidoreductase | NADP + UDP-MurNAc <=> NADPH + H+ + UDP-N-acetylglucosamine enolpyruvate | cytosol | 1.1.1.158, 1.3.1.98 | N008_RS15895 | -
rxn00461_c0: Phosphoenolpyruvate:UDP-N-acetyl-D-glucosamine 1-carboxyvinyl-transferase | UDP-N-acetylglucosamine + Phosphoenolpyruvate <=> Phosphate + UDP-N-acetylglucosamine enolpyruvate | cytosol | 2.5.1.7 | N008_RS19280 | -
rxn00016_c0: chitobiose N-acetylglucosaminohydrolase | H2O + Chitobiose => 2 N-Acetyl-D-glucosamine | cytosol | 3.2.1.52 | N008_RS03680 and N008_RS14760 and N008_RS02280 and N008_RS13815 and N008_RS13275 | -
rxn01505_c0: N-Acetyl-D-glucosamine 1-phosphate 1,6-phosphomutase | N-Acetyl-D-glucosamine 6-phosphate => N-Acetyl-D-glucosamine1-phosphate | cytosol | 5.4.2.3 | - | -